Glycine and Serine Metabolism in Angelakisella massiliensis Marseille P3217
Subsystem of EMBL GEMs Angelakisella massiliensis Marseille P3217, a genome-scale metabolic model of Angelakisella massiliensis Marseille P3217. It holds 8 reactions and 11 genes.
The model file names no subsystems; reactions are grouped by the subsystem or pathway that their identifiers have in BiGG, VMH, KEGG or MetaCyc, so a group may be only a fragment of its pathway.

1. Glycerate kinase, EC 2.7.1.31
   ATP + (R)-Glycerate => D-Glycerate 2-phosphate + ADP + H+  (cytosol)
   Genes: WP_071432558.1

2. Phosphoglycerate dehydrogenase, EC 1.1.1.95
   3-Phospho-D-glycerate + NAD+ => 3-Phosphohydroxypyruvate + H+ + NADH  (cytosol)
   Genes: WP_071431586.1 or WP_071432051.1

3. Phosphoserine transaminase, EC 2.6.1.52
   3-Phosphohydroxypyruvate + L-Glutamate => 2-Oxoglutarate + O-Phospho-L-serine  (cytosol)
   Genes: WP_071431588.1

4. Phosphoserine phosphatase (L-serine), EC 3.1.3.3
   H2O + O-Phospho-L-serine => Phosphate + L-Serine  (cytosol)
   Genes: WP_071430027.1

5. Glycine hydroxymethyltransferase, reversible, EC 2.1.2.1
   L-Serine + 5,6,7,8-Tetrahydrofolate <=> Glycine + H2O + 5,10-Methylenetetrahydrofolate  (cytosol)
   Genes: WP_071429055.1

6. L-serine deaminase, EC 4.3.1.19
   L-Serine => Ammonium + Pyruvate  (cytosol)
   Genes: WP_071430253.1 or (WP_071429361.1 and WP_071429362.1)

7. D-serine deaminase, EC 4.3.1.18
   D-Serine => Ammonium + Pyruvate  (cytosol)
   Genes: WP_071434304.1

8. L-threonine dehydrogenase, EC 1.1.1.103
   NAD+ + L-Threonine => L-2-Amino-3-oxobutanoate + H+ + NADH  (cytosol)
   Genes: WP_071429196.1